Cell Envelope Biosynthesis in Streptococcus ferus DSM 20646
Subsystem of EMBL GEMs Streptococcus ferus DSM 20646, a genome-scale metabolic model of Streptococcus ferus DSM 20646. It holds 103 reactions and 33 genes.
The model file names no subsystems; reactions are grouped by the subsystem or pathway that their identifiers have in BiGG, VMH, KEGG or MetaCyc, so a group may be only a fragment of its pathway.

- Acetoacetyl-ACP + H+ + NADPH ⇌ (3R)-3-Hydroxyacyl-[acyl-carrier protein] + NADP+ in the cytosol. 3-oxoacyl-[acyl-carrier-protein] reductase (n-C4:0) (EC 1.1.1.100), encoded by fabG [WP_018030386_1] or DQL21_RS08755 [WP_018030569_1] or DQL21_RS08725 [WP_018030578_1].
- (3R)-3-Hydroxyacyl-[acyl-carrier protein] → But-2-enoyl-[acyl-carrier protein] + H2O in the cytosol. 3-hydroxyacyl-[acyl-carrier-protein] dehydratase (n-C4:0) (EC 4.2.1.58), encoded by fabZ [WP_018030383_1].
- But-2-enoyl-[acyl-carrier protein] + H+ + NADH → Butyryl-ACP (n-C4:0ACP) + NAD+ in the cytosol. Enoyl-[acyl-carrier-protein] reductase (NADH) (n-C4:0) (EC 2.3.1.-), encoded by WP_026161941.1.
- Butyryl-ACP (n-C4:0ACP) + H+ + Malonyl-[acyl-carrier protein] → 3-Oxohexanoyl-[acyl-carrier protein] + Acyl carrier protein + CO2 in the cytosol. 3-oxoacyl-[acyl-carrier-protein] synthase (n-C6:0) (EC 2.3.1.86), encoded by fabF [WP_018030385_1] or DQL21_RS07730 [WP_018030390_1].
- 3-Oxohexanoyl-[acyl-carrier protein] + H+ + NADPH ⇌ (R)-3-Hydroxyhexanoyl-[acyl-carrier protein] + NADP+ in the cytosol. 3-oxoacyl-[acyl-carrier-protein] reductase (n-C6:0) (EC 2.3.1.86), encoded by fabG [WP_018030386_1] or DQL21_RS08755 [WP_018030569_1] or DQL21_RS08725 [WP_018030578_1].
- (R)-3-Hydroxyhexanoyl-[acyl-carrier protein] → H2O + Trans-Hex-2-enoyl-[acyl-carrier protein] in the cytosol. 3-hydroxyacyl-[acyl-carrier-protein] dehydratase (n-C6:0) (EC 4.2.1.59), encoded by fabZ [WP_018030383_1].
- H+ + NADH + Trans-Hex-2-enoyl-[acyl-carrier protein] → Hexanoyl-ACP (n-C6:0ACP) + NAD+ in the cytosol. Enoyl-[acyl-carrier-protein] reductase (NADH) (n-C6:0) (EC 2.3.1.-), encoded by WP_026161941.1.
- H+ + Hexanoyl-ACP (n-C6:0ACP) + Malonyl-[acyl-carrier protein] → 3-Oxooctanoyl-[acyl-carrier protein] + Acyl carrier protein + CO2 in the cytosol. 3-oxoacyl-[acyl-carrier-protein] synthase (n-C8:0) (EC 2.3.1.86), encoded by fabF [WP_018030385_1] or DQL21_RS07730 [WP_018030390_1].
- 3-Oxooctanoyl-[acyl-carrier protein] + H+ + NADPH ⇌ (R)-3-Hydroxyoctanoyl-[acyl-carrier protein] + NADP+ in the cytosol. 3-oxoacyl-[acyl-carrier-protein] reductase (n-C8:0) (EC 2.3.1.86), encoded by fabG [WP_018030386_1] or DQL21_RS08755 [WP_018030569_1] or DQL21_RS08725 [WP_018030578_1].
- (R)-3-Hydroxyoctanoyl-[acyl-carrier protein] → H2O + Trans-Oct-2-enoyl-[acyl-carrier protein] in the cytosol. 3-hydroxyacyl-[acyl-carrier-protein] dehydratase (n-C8:0) (EC 4.2.1.59), encoded by fabZ [WP_018030383_1].
- H+ + NADH + Trans-Oct-2-enoyl-[acyl-carrier protein] → NAD+ + Octanoyl-ACP (n-C8:0ACP) in the cytosol. Enoyl-[acyl-carrier-protein] reductase (NADH) (n-C8:0) (EC 2.3.1.-), encoded by WP_026161941.1.
- H+ + Malonyl-[acyl-carrier protein] + Octanoyl-ACP (n-C8:0ACP) → 3-Oxodecanoyl-[acyl-carrier protein] + Acyl carrier protein + CO2 in the cytosol. 3-oxoacyl-[acyl-carrier-protein] synthase (n-C10:0) (EC 2.3.1.86), encoded by fabF [WP_018030385_1] or DQL21_RS07730 [WP_018030390_1].
- 3-Oxodecanoyl-[acyl-carrier protein] + H+ + NADPH ⇌ (R)-3-Hydroxydecanoyl-[acyl-carrier protein] + NADP+ in the cytosol. 3-oxoacyl-[acyl-carrier-protein] reductase (n-C10:0) (EC 2.3.1.86), encoded by fabG [WP_018030386_1] or DQL21_RS08755 [WP_018030569_1] or DQL21_RS08725 [WP_018030578_1].
- (R)-3-Hydroxydecanoyl-[acyl-carrier protein] → H2O + Trans-Dec-2-enoyl-[acyl-carrier protein] in the cytosol. 3-hydroxyacyl-[acyl-carrier-protein] dehydratase (n-C10:0) (EC 4.2.1.59), encoded by fabZ [WP_018030383_1].
- H+ + NADH + Trans-Dec-2-enoyl-[acyl-carrier protein] → Decanoyl-ACP (n-C10:0ACP) + NAD+ in the cytosol. Enoyl-[acyl-carrier-protein] reductase (NADH) (n-C10:0) (EC 2.3.1.-), encoded by WP_026161941.1.
- Decanoyl-ACP (n-C10:0ACP) + H+ + Malonyl-[acyl-carrier protein] → 3-Oxododecanoyl-[acyl-carrier protein] + Acyl carrier protein + CO2 in the cytosol. 3-oxoacyl-[acyl-carrier-protein] synthase (n-C12:0) (EC 2.3.1.86), encoded by fabF [WP_018030385_1] or DQL21_RS07730 [WP_018030390_1].
- 3-Oxododecanoyl-[acyl-carrier protein] + H+ + NADPH ⇌ (R)-3-Hydroxydodecanoyl-[acyl-carrier protein] + NADP+ in the cytosol. 3-oxoacyl-[acyl-carrier-protein] reductase (n-C12:0) (EC 2.3.1.86), encoded by fabG [WP_018030386_1] or DQL21_RS08755 [WP_018030569_1] or DQL21_RS08725 [WP_018030578_1].
- (R)-3-Hydroxydodecanoyl-[acyl-carrier protein] → H2O + Trans-Dodec-2-enoyl-[acyl-carrier protein] in the cytosol. 3-hydroxyacyl-[acyl-carrier-protein] dehydratase (n-C12:0) (EC 4.2.1.59), encoded by fabZ [WP_018030383_1].
- H+ + NADH + Trans-Dodec-2-enoyl-[acyl-carrier protein] → Dodecanoyl-ACP (n-C12:0ACP) + NAD+ in the cytosol. Enoyl-[acyl-carrier-protein] reductase (NADH) (n-C12:0) (EC 2.3.1.-), encoded by WP_026161941.1.
- Dodecanoyl-ACP (n-C12:0ACP) + H+ + Malonyl-[acyl-carrier protein] → 3-Oxotetradecanoyl-[acyl-carrier protein] + Acyl carrier protein + CO2 in the cytosol. 3-oxoacyl-[acyl-carrier-protein] synthase (n-C14:0) (EC 2.3.1.86), encoded by fabF [WP_018030385_1] or DQL21_RS07730 [WP_018030390_1].
- 3-Oxotetradecanoyl-[acyl-carrier protein] + H+ + NADPH ⇌ (R)-3-Hydroxytetradecanoyl-[acyl-carrier protein] + NADP+ in the cytosol. 3-oxoacyl-[acyl-carrier-protein] reductase (n-C14:0) (EC 2.3.1.86), encoded by fabG [WP_018030386_1] or DQL21_RS08755 [WP_018030569_1] or DQL21_RS08725 [WP_018030578_1].
- (R)-3-Hydroxytetradecanoyl-[acyl-carrier protein] → H2O + Trans-Tetradec-2-enoyl-[acyl-carrier protein] in the cytosol. 3-hydroxyacyl-[acyl-carrier-protein] dehydratase (n-C14:0) (EC 4.2.1.59), encoded by fabZ [WP_018030383_1].
- H+ + NADH + Trans-Tetradec-2-enoyl-[acyl-carrier protein] → Myristoyl-ACP (n-C14:0ACP) + NAD+ in the cytosol. Enoyl-[acyl-carrier-protein] reductase (NADH) (n-C14:0) (EC 2.3.1.-), encoded by WP_026161941.1.
- H+ + Malonyl-[acyl-carrier protein] + Myristoyl-ACP (n-C14:0ACP) → 3-Oxohexadecanoyl-[acyl-carrier protein] + Acyl carrier protein + CO2 in the cytosol. 3-oxoacyl-[acyl-carrier-protein] synthase (n-C16:0) (EC 2.3.1.86), encoded by fabF [WP_018030385_1] or DQL21_RS07730 [WP_018030390_1].
- 3-Oxohexadecanoyl-[acyl-carrier protein] + H+ + NADPH ⇌ R-3-hydroxypalmitoyl-[acyl-carrier protein] + NADP+ in the cytosol. 3-oxoacyl-[acyl-carrier-protein] reductase (n-C16:0) (EC 2.3.1.86), encoded by fabG [WP_018030386_1] or DQL21_RS08755 [WP_018030569_1] or DQL21_RS08725 [WP_018030578_1].
- R-3-hydroxypalmitoyl-[acyl-carrier protein] → H2O + Trans-Hexadec-2-enoyl-[acyl-carrier protein] in the cytosol. 3-hydroxyacyl-[acyl-carrier-protein] dehydratase (n-C16:0) (EC 4.2.1.59), encoded by fabZ [WP_018030383_1].
- H+ + NADH + Trans-Hexadec-2-enoyl-[acyl-carrier protein] → NAD+ + Palmitoyl-ACP (n-C16:0ACP) in the cytosol. Enoyl-[acyl-carrier-protein] reductase (NADH) (n-C16:0) (EC 1.3.1.9), encoded by WP_026161941.1.
- H+ + Malonyl-[acyl-carrier protein] + Palmitoyl-ACP (n-C16:0ACP) → 3-Oxooctadecanoyl-[acyl-carrier protein] + Acyl carrier protein + CO2 in the cytosol. 3-oxoacyl-[acyl-carrier-protein] synthase (n-C18:0) (EC 2.3.1.41), encoded by fabF [WP_018030385_1] or DQL21_RS07730 [WP_018030390_1].
- 3-Oxooctadecanoyl-[acyl-carrier protein] + H+ + NADPH ⇌ (R)-3-Hydroxyoctadecanoyl-[acyl-carrier protein] + NADP+ in the cytosol. 3-oxoacyl-[acyl-carrier-protein] reductase (n-C18:0) (EC 1.1.1.100), encoded by fabG [WP_018030386_1] or DQL21_RS08755 [WP_018030569_1] or DQL21_RS08725 [WP_018030578_1].
- (R)-3-Hydroxyoctadecanoyl-[acyl-carrier protein] → H2O + Trans-octadec-2-enoyl-[acyl-carrier protein] in the cytosol. 3-hydroxyacyl-[acyl-carrier-protein] dehydratase (n-C18:0) (EC 4.2.1.61), encoded by fabZ [WP_018030383_1].
- H+ + NADH + Trans-octadec-2-enoyl-[acyl-carrier protein] → NAD+ + Octadecanoyl-ACP (n-C18:0ACP) in the cytosol. Enoyl-[acyl-carrier-protein] reductase (NADH) (n-C18:0) (EC 1.3.1.9), encoded by WP_026161941.1.
- Acyl carrier protein + ATP + Tetradecanoate (n-C14:0) → AMP + Myristoyl-ACP (n-C14:0ACP) + Diphosphate in the cytosol. Acyl-[acyl-carrier-protein] synthetase (n-C14:0) (EC 6.2.1.20), no gene assigned.
- Acyl carrier protein + ATP + Tetradecenoate (n-C14:1) → AMP + Diphosphate + Cis-tetradec-7-enoyl-[acyl-carrier protein] (n-C14:1) in the cytosol. Acyl-[acyl-carrier-protein] synthetase  (n-C14:1) (EC 6.2.1.20), no gene assigned.
- H+ + Malonyl-[acyl-carrier protein] + Cis-tetradec-7-enoyl-[acyl-carrier protein] (n-C14:1) → 3-oxo-cis-palm-9-eoyl-[acyl-carrier protein] + Acyl carrier protein + CO2 in the cytosol. 3-oxoacyl-[acyl-carrier-protein] synthase (n-C16:1) (EC 2.3.1.41), encoded by fabF [WP_018030385_1] or DQL21_RS07730 [WP_018030390_1].
- 3-oxo-cis-palm-9-eoyl-[acyl-carrier protein] + H+ + NADPH → (R)-3-hydroxy-cis-palm-9-eoyl-[acyl-carrier protein] + NADP+ in the cytosol. 3-oxoacyl-[acyl-carrier-protein] reductase (n-C16:1) (EC 1.1.1.100), encoded by fabG [WP_018030386_1] or DQL21_RS08755 [WP_018030569_1] or DQL21_RS08725 [WP_018030578_1].
- (R)-3-hydroxy-cis-palm-9-eoyl-[acyl-carrier protein] → H2O + Trans-3-cis-9-palmitoleoyl-[acyl-carrier protein] in the cytosol. 3-hydroxyacyl-[acyl-carrier-protein] dehydratase (n-C16:1) (EC 4.2.1.61), encoded by fabZ [WP_018030383_1].
- H+ + NADH + Trans-3-cis-9-palmitoleoyl-[acyl-carrier protein] → Cis-hexadec-9-enoyl-[acyl-carrier protein] (n-C16:1) + NAD+ in the cytosol. Enoyl-[acyl-carrier-protein] reductase (NADH) (n-C16:1) (EC 1.3.1.9), encoded by WP_026161941.1.
- H+ + Cis-hexadec-9-enoyl-[acyl-carrier protein] (n-C16:1) + Malonyl-[acyl-carrier protein] → 3-oxo-cis-vacc-11-enoyl-[acyl-carrier protein] + Acyl carrier protein + CO2 in the cytosol. 3-oxoacyl-[acyl-carrier-protein] synthase (n-C18:1) (EC 2.3.1.179), encoded by fabF [WP_018030385_1] or DQL21_RS07730 [WP_018030390_1].
- 3-oxo-cis-vacc-11-enoyl-[acyl-carrier protein] + H+ + NADPH → (R)-3-hydroxy-cis-vacc-11-enoyl-[acyl-carrier protein] + NADP+ in the cytosol. 3-oxoacyl-[acyl-carrier-protein] reductase (n-C18:1) (EC 1.1.1.100), encoded by fabG [WP_018030386_1] or DQL21_RS08755 [WP_018030569_1] or DQL21_RS08725 [WP_018030578_1].
- (R)-3-hydroxy-cis-vacc-11-enoyl-[acyl-carrier protein] → H2O + Trans-3-cis-11-vacceoyl-[acyl-carrier protein] in the cytosol. 3-hydroxyacyl-[acyl-carrier-protein] dehydratase (n-C18:1) (EC 4.2.1.61), encoded by fabZ [WP_018030383_1].
- H+ + NADH + Trans-3-cis-11-vacceoyl-[acyl-carrier protein] → NAD+ + Cis-octadec-11-enoyl-[acyl-carrier protein] (n-C18:1) in the cytosol. Enoyl-[acyl-carrier-protein] reductase (NADH) (n-C18:1) (EC 1.3.1.9), encoded by WP_026161941.1.
- Acyl carrier protein + ATP + Hexadecanoate (n-C16:0) → AMP + Palmitoyl-ACP (n-C16:0ACP) + Diphosphate in the cytosol. Acyl-[acyl-carrier-protein] synthetase  (n-C16:0) (EC 6.2.1.20), no gene assigned.
- Acyl carrier protein + ATP + Hexadecenoate (n-C16:1) → AMP + Cis-hexadec-9-enoyl-[acyl-carrier protein] (n-C16:1) + Diphosphate in the cytosol. Acyl-[acyl-carrier-protein] synthetase  (n-C16:1), no gene assigned.
- Acyl carrier protein + ATP + Octadecenoate (n-C18:1) → AMP + Cis-octadec-11-enoyl-[acyl-carrier protein] (n-C18:1) + Diphosphate in the cytosol. Acyl-[acyl-carrier-protein] synthetase  (n-C18:1), no gene assigned.
- Acyl carrier protein + ATP + Octadecanoate (n-C18:0) → AMP + Octadecanoyl-ACP (n-C18:0ACP) + Diphosphate in the cytosol. Acyl-[acyl-carrier-protein] synthetase  (n-C18:0) (EC 6.2.1.20), no gene assigned.
- Acyl carrier protein + ATP + Dodecanoate (n-C12:0) → AMP + Dodecanoyl-ACP (n-C12:0ACP) + Diphosphate in the cytosol. Acyl-[acyl-carrier-protein] synthetase  (n-C12:0) (EC 6.2.1.), no gene assigned.
- Trans-Dec-2-enoyl-[acyl-carrier protein] ⇌ Cis-dec-3-enoyl-[acyl-carrier protein] (n-C10:1) in the cytosol. Trans-2-decenoyl-ACP isomerase, no gene assigned.
- Cis-dec-3-enoyl-[acyl-carrier protein] (n-C10:1) + H+ + Malonyl-[acyl-carrier protein] → 3-oxo-cis-dodec-5-enoyl-[acyl-carrier protein] + Acyl carrier protein + CO2 in the cytosol. 3-oxoacyl-[acyl-carrier-protein] synthase (n-C12:1) (EC 2.3.1.41), encoded by fabF [WP_018030385_1] or DQL21_RS07730 [WP_018030390_1].
- 3-oxo-cis-dodec-5-enoyl-[acyl-carrier protein] + H+ + NADPH → (R)-3-hydroxy-cis-dodec-5-enoyl-[acyl-carrier protein] + NADP+ in the cytosol. 3-oxoacyl-[acyl-carrier-protein] reductase (n-C12:1) (EC 1.1.1.100), encoded by fabG [WP_018030386_1] or DQL21_RS08755 [WP_018030569_1] or DQL21_RS08725 [WP_018030578_1].
- (R)-3-hydroxy-cis-dodec-5-enoyl-[acyl-carrier protein] → H2O + Trans-3-cis-5-dodecenoyl-[acyl-carrier protein] in the cytosol. 3-hydroxyacyl-[acyl-carrier-protein] dehydratase (n-C12:1) (EC 4.2.1.61), encoded by fabZ [WP_018030383_1].
- H+ + NADH + Trans-3-cis-5-dodecenoyl-[acyl-carrier protein] → Cis-dodec-5-enoyl-[acyl-carrier protein] (n-C12:1) + NAD+ in the cytosol. Enoyl-[acyl-carrier-protein] reductase (NADH) (n-C12:1) (EC 1.3.1.9), encoded by WP_026161941.1.
- Cis-dodec-5-enoyl-[acyl-carrier protein] (n-C12:1) + H+ + Malonyl-[acyl-carrier protein] → 3-oxo-cis-myristol-7-eoyl-[acyl-carrier protein] + Acyl carrier protein + CO2 in the cytosol. 3-oxoacyl-[acyl-carrier-protein] synthase (n-C14:1) (EC 2.3.1.41), encoded by fabF [WP_018030385_1] or DQL21_RS07730 [WP_018030390_1].
- 3-oxo-cis-myristol-7-eoyl-[acyl-carrier protein] + H+ + NADPH → (R)-3-hydroxy-cis-myristol-7-eoyl-[acyl-carrier protein] + NADP+ in the cytosol. 3-oxoacyl-[acyl-carrier-protein] reductase (n-C14:1) (EC 1.1.1.100), encoded by fabG [WP_018030386_1] or DQL21_RS08755 [WP_018030569_1] or DQL21_RS08725 [WP_018030578_1].
- (R)-3-hydroxy-cis-myristol-7-eoyl-[acyl-carrier protein] → H2O + Trans-3-cis-7-myristoleoyl-[acyl-carrier protein] in the cytosol. 3-hydroxyacyl-[acyl-carrier-protein] dehydratase (n-C14:1) (EC 4.2.1.61), encoded by fabZ [WP_018030383_1].
- H+ + NADH + Trans-3-cis-7-myristoleoyl-[acyl-carrier protein] → NAD+ + Cis-tetradec-7-enoyl-[acyl-carrier protein] (n-C14:1) in the cytosol. Enoyl-[acyl-carrier-protein] reductase (NADH) (n-C14:1) (EC 1.3.1.9), encoded by WP_026161941.1.
- H2O + Octanoyl-ACP (n-C8:0ACP) → Acyl carrier protein + H+ + Octanoate (n-C8:0) in the cytosol. Fatty-acyl-ACP hydrolase (EC 3.1.2.21), no gene assigned.
- 2 D-Alanine + ATP ⇌ ADP + D-Alanyl-D-alanine + H+ + Phosphate in the cytosol. D-alanine-D-alanine ligase (reversible) (EC 6.3.2.4), encoded by DQL21_RS02865 [WP_018029422_1].
- D-Alanyl-D-alanine + ATP + UDP-N-acetylmuramoyl-L-alanyl-D-gamma-glutamyl-meso-2,6-diaminopimelate → ADP + H+ + Phosphate + UDP-N-acetylmuramoyl-L-alanyl-D-glutamyl-meso-2,6-diaminopimeloyl-D-alanyl-D-alanine in the cytosol. UDP-N-acetylmuramoyl-L-alanyl-D-glutamyl-meso-2,6-diaminopimeloyl-D-alanyl-D-alanine synthetase (EC 6.3.2.10), encoded by DQL21_RS02870 [WP_018029423_1].
- Undecaprenyl phosphate + UDP-N-acetylmuramoyl-L-alanyl-D-glutamyl-meso-2,6-diaminopimeloyl-D-alanyl-D-alanine → Undecaprenyl-diphospho-N-acetylmuramoyl-L-alanyl-D-glutamyl-meso-2,6-diaminopimeloyl-D-alanyl-D-alanine + UMP in the cytosol. Phospho-N-acetylmuramoyl-pentapeptide-transferase (meso-2,6-diaminopimelate) (EC 2.7.8.13), encoded by mraY [WP_018030929_1].
- UDP-N-acetyl-D-glucosamine + Undecaprenyl-diphospho-N-acetylmuramoyl-L-alanyl-D-glutamyl-meso-2,6-diaminopimeloyl-D-alanyl-D-alanine → H+ + Undecaprenyl-diphospho-N-acetylmuramoyl-(N-acetylglucosamine)-L-ala-D-glu-meso-2,6-diaminopimeloyl-D-ala-D-ala + UDP in the cytosol. UDP-N-acetylglucosamine-N-acetylmuramyl-(pentapeptide)pyrophosphoryl-undecaprenol N-acetylglucosamine transferase (EC 2.4.1.227), encoded by DQL21_RS02630 [WP_018029373_1].
- Ethanolamine → Acetaldehyde + Ammonium in the cytosol. Ethanolamine ammonia-lyase (EC 4.3.1.7), no gene assigned.
- ATP [cytosol] + CoA [cytosol] + H+ [periplasm] + Tetradecenoate (n-C14:1) [periplasm] → AMP [cytosol] + H+ [cytosol] + Diphosphate [cytosol] + Tetradecenoyl-CoA (n-C14:1CoA) [cytosol]. Fatty-acid-CoA ligase (tetradecenoate transport via vectoral Co-A coupling), no gene assigned.
- H2O + Tetradecenoyl-CoA (n-C14:1CoA) → CoA + H+ + Tetradecenoate (n-C14:1) in the cytosol. Fatty-acid-CoA thioesterase (tetradecenoate), no gene assigned.
- ATP [cytosol] + CoA [cytosol] + H+ [periplasm] + Hexadecenoate (n-C16:1) [periplasm] → AMP [cytosol] + H+ [cytosol] + Hexadecenoyl-CoA (n-C16:1CoA) [cytosol] + Diphosphate [cytosol]. Fatty-acid-CoA ligase (hexadecenoate transport via vectoral Co-A coupling), no gene assigned.
- H2O + Hexadecenoyl-CoA (n-C16:1CoA) → CoA + H+ + Hexadecenoate (n-C16:1) in the cytosol. Fatty-acid-CoA thioesterase (hexadecenoate), no gene assigned.
- Acetyl-CoA + D-Glucosamine 1-phosphate → N-Acetyl-D-glucosamine 1-phosphate + CoA + H+ in the cytosol. Glucosamine-1-phosphate N-acetyltransferase (EC 2.3.1.157), encoded by glmU [WP_018030285_1].
- N-Acetyl-D-glucosamine 1-phosphate + H+ + UTP → Diphosphate + UDP-N-acetyl-D-glucosamine in the cytosol. UDP-N-acetylglucosamine diphosphorylase (EC 2.7.7.23), encoded by glmU [WP_018030285_1].
- Phosphoenolpyruvate + UDP-N-acetyl-D-glucosamine → Phosphate + UDP-N-acetyl-3-O-(1-carboxyvinyl)-D-glucosamine in the cytosol. UDP-N-acetylglucosamine 1-carboxyvinyltransferase (EC 2.5.1.7), encoded by DQL21_RS03175 [WP_018029483_1] or murA [WP_018029521_1].
- H+ + NADPH + UDP-N-acetyl-3-O-(1-carboxyvinyl)-D-glucosamine → NADP+ + UDP-N-acetylmuramate in the cytosol. UDP-N-acetylenolpyruvoylglucosamine reductase (EC 1.3.1.98), encoded by murB [WP_018029856_1].
- L-Alanine + ATP + UDP-N-acetylmuramate → ADP + H+ + Phosphate + UDP-N-acetylmuramoyl-L-alanine in the cytosol. UDP-N-acetylmuramoyl-L-alanine synthetase (EC 6.3.2.8), encoded by murC [WP_018030377_1].
- ATP + D-Glutamate + UDP-N-acetylmuramoyl-L-alanine → ADP + H+ + Phosphate + UDP-N-acetylmuramoyl-L-alanyl-D-glutamate in the cytosol. UDP-N-acetylmuramoyl-L-alanyl-D-glutamate synthetase (EC 6.3.2.9), encoded by murD [WP_018029372_1].
- Meso-2,6-Diaminoheptanedioate + ATP + UDP-N-acetylmuramoyl-L-alanyl-D-glutamate → ADP + H+ + Phosphate + UDP-N-acetylmuramoyl-L-alanyl-D-gamma-glutamyl-meso-2,6-diaminopimelate in the cytosol. UDP-N-acetylmuramoyl-L-alanyl-D-glutamyl-meso-2,6-diaminopimelate synthetase (EC 6.3.2.13), encoded by murT [WP_018029608_1] or DQL21_RS07415 [WP_018030326_1].
- CTP + D-Glucose 1-phosphate + H+ ⇌ Diphosphate + CDP-glucose in the cytosol. Alpha-D-glucose cytidylyltransferase (EC 2.7.7.33), no gene assigned.
- CDP-glucose → H2O + CDP-4-dehydro-6-deoxy-D-glucose in the cytosol. CDP glucose 4 6 dehydratase (EC 4.2.1.45), no gene assigned.
- H+ + NADH + CDP-4-dehydro-6-deoxy-D-glucose → H2O + NAD+ + CDP-4-dehydro-3-6-dideoxy-D-glucose in the cytosol. CDP 4 dehydro 6 deoxyglucose reductase, no gene assigned.
- H+ + NADH + CDP-4-dehydro-3-6-dideoxy-D-glucose → NAD+ + CDP-abequose in the cytosol. CDP abequose synthase, no gene assigned.
- CDP-abequose + Undecaprenyl diphosphate galactose-rhamnose-mannose → CDP + H+ + Undecaprenyl diphosphate galactose-rhamnose-mannose-abequose in the cytosol. Abequosyl transferase, no gene assigned.
- Acetyl-CoA + Undecaprenyl diphosphate galactose-rhamnose-mannose-abequose → CoA + Undecaprenyl diphosphate galactose-rhamnose-mannose-abequose-acetyl in the cytosol. O-antigen Acetyl-Transferase, no gene assigned.
- DTTP + D-Glucose 1-phosphate + H+ → DTDPglucose + Diphosphate in the cytosol. Glucose-1-phosphate thymidylyltransferase (EC 2.7.7.24), encoded by rfbA [WP_018029577_1] or DQL21_RS05795 [WP_018030009_1].
- DTDPglucose → DTDP-4-dehydro-6-deoxy-D-glucose + H2O in the cytosol. DTDPglucose 4,6-dehydratase (EC 4.2.1.46), encoded by rfbB [WP_018029580_1] or DQL21_RS05790 [WP_018030008_1].
- DTDP-4-dehydro-6-deoxy-D-glucose → DTDP-4-dehydro-6-deoxy-L-mannose in the cytosol. DTDP-4-dehydrorhamnose 3,5-epimerase (EC 5.1.3.13), encoded by DQL21_RS03640 [WP_018029578_1].
- DTDP-4-dehydro-6-deoxy-L-mannose + H+ + NADPH → DTDP-L-rhamnose + NADP+ in the cytosol. DTDP-4-dehydrorhamnose reductase (EC 1.1.1.133), encoded by rfbD [WP_018030012_1].
- DTDP-L-rhamnose + Undecaprenyl diphosphate galactose → DTDP + H+ + Undecaprenyl diphosphate galactose-rhamnose in the cytosol. Rhamnosyl transferase, no gene assigned.
- GDP-D-mannose + Undecaprenyl diphosphate galactose-rhamnose → GDP + H+ + Undecaprenyl diphosphate galactose-rhamnose-mannose in the cytosol. Mannosyl transferase, no gene assigned.
- D-Glucose 1-phosphate + H+ + UTP → Diphosphate + UDPglucose in the cytosol. UTP-glucose-1-phosphate uridylyltransferase (irreversible) (EC 2.7.7.9), encoded by galU [WP_018030589_1].
- D-Fructose 6-phosphate + L-Glutamine → D-Glucosamine 6-phosphate + L-Glutamate in the cytosol. Glutamine-fructose-6-phosphate transaminase (EC 2.6.1.16), encoded by glmS [WP_018029706_1].
- D-Glucosamine 1-phosphate ⇌ D-Glucosamine 6-phosphate in the cytosol. Phosphoglucosamine mutase (EC 5.4.2.10), encoded by glmM [WP_018029611_1].
- D-Glutamate ⇌ L-Glutamate in the cytosol. Glutamate racemase (EC 5.1.1.3), encoded by racE [WP_018030366_1].
- GDP + H+ + D-Mannose 1-phosphate → GDP-D-mannose + Phosphate in the cytosol. Mannose-1-phosphate guanylyltransferase (GDP) (EC 2.7.7.22), no gene assigned.
- H2O + Two linked disacharide pentapeptide and tripeptide murein units (uncrosslinked, middle of chain) → D-Alanine + Two linked disacharide tetrapeptide and tripeptide murein units (uncrosslinked, middle of chain) in the extracellular space. Murein D,D-carboxypeptidase (murein5p3p) (periplasm) (EC 3.4.16.4), encoded by pbp3 [WP_026161978_1].
- H2O + 1D-myo-Inositol 1-phosphate → Myo-Inositol + Phosphate in the cytosol. Myo-inositol 1-phosphatase (EC 3.1.3.25), encoded by DQL21_RS04420 [WP_018029731_1].
- 2 Undecaprenyl-diphospho-N-acetylmuramoyl-(N-acetylglucosamine)-L-ala-D-glu-meso-2,6-diaminopimeloyl-D-ala-D-ala → 2 H+ + Two linked disacharide pentapeptide murein units (uncrosslinked, middle of chain) + 2 Undecaprenyl diphosphate in the extracellular space. Murein polymerizing transglycosylase, encoded by WP_018031005.1.
- Two linked disacharide pentapeptide murein units (uncrosslinked, middle of chain) → D-Alanine + Two disacharide linked murein units, pentapeptide crosslinked tetrapeptide (A2pm->D-ala) (middle of chain) in the extracellular space. Murein crosslinking transpeptidase 1A:(A2pm->D-ala) (periplasm), encoded by WP_018031005.1.
- H2O + Two disacharide linked murein units, pentapeptide crosslinked tetrapeptide (A2pm->D-ala) (middle of chain) → D-Alanine + Two disacharide linked murein units, tetrapeptide corsslinked tetrapeptide (A2pm->D-ala) (middle of chain) in the extracellular space. Murein D,D-carboxypeptidase (murein5px4p) (periplasm) (EC 3.4.16.4), encoded by pbp3 [WP_026161978_1].
- Two linked disacharide pentapeptide murein units (uncrosslinked, middle of chain) → D-Alanyl-D-alanine + Two disacharide linked murein units, pentapeptide corsslinked tripeptide (A2pm->A2pm) (middle of chain) in the extracellular space. Murein crosslinking transpeptidase 1B:(A2pm->A2pm) (periplasm), encoded by WP_018031005.1.
- H2O + Two linked disacharide pentapeptide murein units (uncrosslinked, middle of chain) → D-Alanine + Two linked disacharide pentapeptide and tetrapeptide murein units (uncrosslinked, middle of chain) in the extracellular space. Murein D,D-carboxypeptidase (murein5p5p) (periplasm) (EC 3.4.16.4), encoded by pbp3 [WP_026161978_1].
- H2O + Two linked disacharide pentapeptide and tetrapeptide murein units (uncrosslinked, middle of chain) → D-Alanine + Two linked disacharide tetrapeptide murein units (uncrosslinked, middle of chain) in the extracellular space. Murein D,D-carboxypeptidase (murein5p4p) (periplasm) (EC 3.4.16.4), encoded by pbp3 [WP_026161978_1].
- Two linked disacharide pentapeptide murein units (uncrosslinked, middle of chain) + Undecaprenyl-diphospho-N-acetylmuramoyl-(N-acetylglucosamine)-L-ala-D-glu-meso-2,6-diaminopimeloyl-D-ala-D-ala → H+ + Three linked disacharide pentapeptide murein units (uncrosslinked, middle of chain) + Undecaprenyl diphosphate in the extracellular space. Murein polymerizing transglycosylase 2 (three linked units), encoded by WP_018031005.1.
- Three linked disacharide pentapeptide murein units (uncrosslinked, middle of chain) → 2 D-Alanine + Three disacharide linked murein units (pentapeptide crosslinked tetrapeptide (A2pm->D-ala) tetrapeptide corsslinked tetrapeptide (A2pm->D-ala)) (middle of chain) in the extracellular space. Murein crosslinking transpeptidase 1A:(A2pm->D-ala) (periplasm), encoded by WP_018031005.1.
- H2O + Three disacharide linked murein units (pentapeptide crosslinked tetrapeptide (A2pm->D-ala) tetrapeptide corsslinked tetrapeptide (A2pm->D-ala)) (middle of chain) → D-Alanine + Three disacharide linked murein units (tetrapeptide crosslinked tetrapeptide (A2pm->D-ala) & tetrapeptide corsslinked tetrapeptide (A2pm->D-ala)) (middle of chain) in the extracellular space. Murein D,D-carboxypeptidase (murein5px4px4p) (periplasm) (EC 3.4.16.4), encoded by pbp3 [WP_026161978_1].
- H2O + Undecaprenyl diphosphate → H+ + Phosphate + Undecaprenyl phosphate in the extracellular space. Undecaprenyl-diphosphatase (periplasm), encoded by DQL21_RS01420 [WP_018030771_1].
- H2O + Undecaprenyl diphosphate → H+ + Phosphate + Undecaprenyl phosphate in the cytosol. Undecaprenyl-diphosphatase, encoded by DQL21_RS01420 [WP_018030771_1].
- 2 H+ + Undecaprenyl phosphate + UDPgalactose → UMP + Undecaprenyl diphosphate galactose in the cytosol. Undecaprenol-phosphate galactosephosphotransferase, no gene assigned.